# Inositol phosphate metabolism - Taurinivorans muris
KEGG pathway tmur00562
Organism: Taurinivorans muris (Prokaryotes > Bacteria > Thermodesulfobacteriota > Taurinivorans)
Derived from the reference map by orthology, which does not show that the pathway is active here.
Class: Metabolism > Carbohydrate metabolism

[Reactions]
3-Oxopropanoate => Acetyl-CoA. 3-Oxopropanoate + CoA + NAD+ <=> Acetyl-CoA + CO2 + NADH + H+ (R00705, EC 1.2.1.18, 1.2.1.27). Catalysed by malonate-semialdehyde dehydrogenase (acetylating) / methylmalonate-semialdehyde dehydrogenase: JBF11_00575.
3-Oxopropanoate => Acetyl-CoA. 3-Oxopropanoate + CoA + NADP+ <=> Acetyl-CoA + CO2 + NADPH + H+ (R00706, EC 1.2.1.18). Catalysed by malonate-semialdehyde dehydrogenase (acetylating) / methylmalonate-semialdehyde dehydrogenase: JBF11_00575.
Glycerone phosphate => D-Glyceraldehyde 3-phosphate. D-Glyceraldehyde 3-phosphate <=> Glycerone phosphate (R01015, EC 5.3.1.1). Catalysed by triosephosphate isomerase (TIM): JBF11_01950.
